Triacylglycerol degradation in Macaca mulatta

Class: Glycerolipid metabolism. Proteins placed by automatic annotation (unreviewed entries).

Member: triacylglycerol lipase (EC 3.1.1.3); hormone-sensitive lipase (EC 3.1.1.79). Genes: LIPE (F7EWI0)
  a triacylglycerol + H2O = a diacylglycerol + a fatty acid + H(+) [RHEA:12044]
  1-(9Z-octadecenoyl)-glycerol + H2O = glycerol + (9Z)-octadecenoate + H(+) [RHEA:38487]
  1,2,3-tri-(9Z-octadecenoyl)-glycerol + H2O = di-(9Z)-octadecenoylglycerol + (9Z)-octadecenoate + H(+) [RHEA:38575]
  1,2-di-(9Z-octadecenoyl)-glycerol + (9Z)-octadecenoate + H(+) = 1,2,3-tri-(9Z-octadecenoyl)-glycerol + H2O [RHEA:38379]
  2-(9Z-octadecenoyl)-glycerol + H2O = glycerol + (9Z)-octadecenoate + H(+) [RHEA:38491]
  2-(5Z,8Z,11Z,14Z-eicosatetraenoyl)-glycerol + H2O = glycerol + (5Z,8Z,11Z,14Z)-eicosatetraenoate + H(+) [RHEA:26132]
  1,2-di-(9Z-octadecenoyl)-glycerol + H2O = (9Z-octadecenoyl)-glycerol + (9Z)-octadecenoate + H(+) [RHEA:38455]
  2,3-di-(9Z)-octadecenoyl-sn-glycerol + H2O = 2-(9Z-octadecenoyl)-glycerol + (9Z)-octadecenoate + H(+) [RHEA:38383]
  1,2-di-(9Z-octadecenoyl)-glycerol + H2O = 2-(9Z-octadecenoyl)-glycerol + (9Z)-octadecenoate + H(+) [RHEA:38659]
  a diacylglycerol + H2O = a monoacylglycerol + a fatty acid + H(+) [RHEA:32731]
  1,2-di-(9Z-octadecenoyl)-sn-glycerol + H2O = (9Z-octadecenoyl)-glycerol + (9Z)-octadecenoate + H(+) [RHEA:39935]
  1,3-di-(9Z-octadecenoyl)-glycerol + H2O = 1-(9Z-octadecenoyl)-glycerol + (9Z)-octadecenoate + H(+) [RHEA:39939]
  1-O-hexadecyl-2-acetyl-sn-glycerol + H2O = 1-O-hexadecyl-sn-glycerol + acetate + H(+) [RHEA:38563]
  a monoacylglycerol + H2O = glycerol + a fatty acid + H(+) [RHEA:15245]
  all-trans-retinyl hexadecanoate + H2O = all-trans-retinol + hexadecanoate + H(+) [RHEA:13933]
  cholesteryl (9Z-octadecenoate) + H2O = cholesterol + (9Z)-octadecenoate + H(+) [RHEA:33875]
